Organism: Stenotrophomonas maltophilia K279a
Category: Metabolite Pathway / Metabolic
Propagated by homology from SMP0001907

Description
PreQ0 or 7-cyano-7-carbaguanine is biosynthesized by degrading GTP. GTP first interacts with water through a GTP cyclohydrolase resulting in the release of a formate, a hydrogen ion and a 7,8-dihydroneopterin 3'-triphosphate. The latter compound then interacts with water through a 6-carboxy-5,6,7,8-tetrahydropterin synthase resulting in a acetaldehyde, triphosphate, 2 hydrogen ion and 6-carboxy-5,6,7,8-tetrahydropterin. The latter compound then reacts spontaneously with a hydrogen ion resulting in the release of a ammonium molecule and a 7-carboxy-7-deazaguanine. This compound then interacts with ATP and ammonium through 7-cyano-7-deazaguanine synthase resulting in the release of water, phosphate, ADP, hydrogen ion and a 7-cyano-7-carbaguanine. The degradation of 7-cyano-7-deazaguanine can lead to produce a preQ1 or a queuine by reacting with 3 hydrogen ions and 2 NADPH through a 7-cyano-7-deazaguanine reductase. PreQ1 then interacts with a guanine 34 in tRNA through a tRNA-guanine transglycosylase resulting in a release of a guanine and a 7-aminomethyl-7-deazaguanosine 34 in tRNA. This nucleic acid then interacts with SAM through a S-adenosylmethionine tRNA ribosyltransferase-isomerase resulting in a release of a hydrogen ion, L-methionine, adenine and an epoxyqueuosine

Reactions among these elements
1. 6-Carboxy-5,6,7,8-tetrahydropterin + Hydrogen Ion => 7-Deaza-7-carboxyguanine + Ammonium
2. 7-Aminomethyl-7-carbaguanine <=> 7-Aminomethyl-7-deazaguanosine

Compounds and other labels in the diagram
6-Carboxy-5,6,7,8-tetrahydropterin; 7,8-dihydroneopterin 3'-triphosphate; 7-Aminomethyl-7-carbaguanine; 7-Aminomethyl-7-deazaguanosine; 7-aminomethyl-7-deazaguanosine34 in tRNA; 7-Cyano-7-carbaguanine; 7-Deaza-7-carboxyguanine; Acetaldehyde; Adenine; Adenosine diphosphate; Adenosine triphosphate; Ammonium; epoxyqueuosine; Formic acid; Guanine; Guanosine triphosphate; Hydrogen Ion; L-Methionine; NADP; NADPH; Phosphate; Queuine; S-Adenosylmethionine; Triphosphate; tRNA guanine; Water; Zinc (II) ion

Pathway: PreQ0 Metabolism (SMP0462769, PW481680)